L-tryptophan biosynthesis in Akkermansia muciniphila ATCC BAA-835

Class: Amino-acid biosynthesis. Proteins placed by automatic annotation (unreviewed entries).

Sub-pathway: L-tryptophan from chorismate
Step 2 of 5: anthranilate phosphoribosyltransferase (EC 2.4.2.18). Genes: trpD (Amuc_1532, B2ULG6)
  N-(5-phospho-beta-D-ribosyl)anthranilate + diphosphate = 5-phospho-alpha-D-ribose 1-diphosphate + anthranilate [RHEA:11768]
Step 3 of 5: phosphoribosylanthranilate isomerase (EC 5.3.1.24). Genes: trpF (Amuc_1534, B2ULG8)
  N-(5-phospho-beta-D-ribosyl)anthranilate = 1-(2-carboxyphenylamino)-1-deoxy-D-ribulose 5-phosphate [RHEA:21540]
Step 4 of 5: indole-3-glycerol-phosphate synthase (EC 4.1.1.48). Genes: Amuc_1533 (B2ULG7), Amuc_0552 (B2UP20)
  1-(2-carboxyphenylamino)-1-deoxy-D-ribulose 5-phosphate + H(+) = (1S,2R)-1-C-(indol-3-yl)glycerol 3-phosphate + CO2 + H2O [RHEA:23476]
Step 5 of 5: tryptophan synthase (EC 4.2.1.20). Genes: trpB (Amuc_1535, B2ULG9), trpA (Amuc_1536, B2ULH0), trpB (Amuc_1700, B2UM74)
  (1S,2R)-1-C-(indol-3-yl)glycerol 3-phosphate + L-serine = D-glyceraldehyde 3-phosphate + L-tryptophan + H2O [RHEA:10532]
